A KEGG organism pathway
Organism: Streptantibioticus cattleyicolor NRRL 8057 = DSM 46488 (Prokaryotes > Bacteria > Actinomycetota > Streptantibioticus)
Genes are placed on KEGG's reference pathway by orthology. The organism may not use every step.

Genes
rfe (SCAT_4187): putative undecaprenyl-phosphate alpha-N-acetylglucosaminyl 1-phosphate transferase [K02851; EC 2.7.8.33, 2.7.8.35]

Name of this pathway: O-Antigen repeat unit biosynthesis - Streptantibioticus cattleyicolor NRRL 8057 = DSM 46488
KEGG pathway sct00542
Class: Metabolism > Glycan biosynthesis and metabolism
